Redox homeostasis > thiol-based redox regulation > thioredoxin activities > F-type thioredoxin
Calamus simplicifolius, MapMan bin assignment (PLAZA 5.0)

Identifier: 10.4.3.1
Parent bin: Redox homeostasis > thiol-based redox regulation > thioredoxin activities

Genes assigned to this bin (1):
- CALSI_Maker00021486
